Organism: Mus musculus (translated from human by orthology)

Regulation collected from pathway and interaction resources:
- Binding partners, no direction known: Rab1a [HPRD, SPIKE; PMID 16169070]

Target: Znf593
Identifier: Q9DB42
Protein name: Zinc finger protein 593